L-lysine degradation via saccharopine pathway in Halomonas icarae

Class: Amino-acid degradation. Proteins placed by automatic annotation (unreviewed entries).

Sub-pathway: glutaryl-CoA from L-lysine
Step 6 of 6: dihydrolipoyllysine-residue succinyltransferase (EC 2.3.1.61). Genes: odhB (GRB80_00530, A0A7X4VW02)
  N(6)-[(R)-dihydrolipoyl]-L-lysyl-[protein] + succinyl-CoA = N(6)-[(R)-S(8)-succinyldihydrolipoyl]-L-lysyl-[protein] + CoA [RHEA:15213]
